Organism: Capsella rubella
Source: PlantRegMap
Method: promoter scan with the factor's binding motif, no further support

Genes with the motif in their promoter (518):
Carubv10015572m.g Carubv10010162m.g Carubv10002900m.g Carubv10000191m.g Carubv10019225m.g Carubv10004892m.g Carubv10022620m.g Carubv10004407m.g Carubv10003981m.g Carubv10001790m.g Carubv10001837m.g Carubv10023537m.g Carubv10015038m.g Carubv10014203m.g Carubv10014082m.g Carubv10009653m.g Carubv10024560m.g Carubv10019521m.g Carubv10006683m.g Carubv10010969m.g Carubv10015893m.g Carubv10012588m.g Carubv10007546m.g Carubv10028017m.g Carubv10017792m.g
Carubv10001922m.g Carubv10028553m.g Carubv10003709m.g Carubv10013987m.g Carubv10011044m.g Carubv10002936m.g Carubv10005055m.g Carubv10005081m.g Carubv10021087m.g Carubv10022357m.g Carubv10003137m.g Carubv10027497m.g Carubv10015616m.g Carubv10026014m.g Carubv10004063m.g Carubv10016789m.g Carubv10020737m.g Carubv10009823m.g Carubv10024798m.g Carubv10003576m.g Carubv10005537m.g Carubv10024298m.g Carubv10020842m.g Carubv10027757m.g Carubv10027894m.g
Carubv10018609m.g Carubv10027446m.g Carubv10014643m.g Carubv10000758m.g Carubv10009269m.g Carubv10008183m.g Carubv10021673m.g Carubv10022062m.g Carubv10027059m.g Carubv10017959m.g Carubv10014211m.g Carubv10028099m.g Carubv10007297m.g Carubv10023074m.g Carubv10015808m.g Carubv10025040m.g Carubv10014437m.g Carubv10024650m.g Carubv10004972m.g Carubv10026857m.g Carubv10002450m.g Carubv10017197m.g Carubv10010762m.g Carubv10019497m.g Carubv10012199m.g
Carubv10013432m.g Carubv10006265m.g Carubv10028584m.g Carubv10020003m.g Carubv10027451m.g Carubv10018531m.g Carubv10006146m.g Carubv10001788m.g Carubv10027000m.g Carubv10025408m.g Carubv10023964m.g Carubv10011016m.g Carubv10024720m.g Carubv10014665m.g Carubv10003530m.g Carubv10004626m.g Carubv10011595m.g Carubv10027700m.g Carubv10019349m.g Carubv10009666m.g Carubv10014526m.g Carubv10017664m.g Carubv10026142m.g Carubv10010431m.g Carubv10027001m.g
Carubv10014134m.g Carubv10005143m.g Carubv10006580m.g Carubv10020659m.g Carubv10011950m.g Carubv10003471m.g Carubv10025800m.g Carubv10017888m.g Carubv10027866m.g Carubv10024860m.g Carubv10003721m.g Carubv10028300m.g Carubv10012324m.g Carubv10011304m.g Carubv10021993m.g Carubv10025253m.g Carubv10024330m.g Carubv10025348m.g Carubv10004383m.g Carubv10026405m.g Carubv10025328m.g Carubv10017562m.g Carubv10010991m.g Carubv10020761m.g Carubv10005285m.g
Carubv10018700m.g Carubv10014002m.g Carubv10009612m.g Carubv10028172m.g Carubv10028632m.g Carubv10022998m.g Carubv10006745m.g Carubv10009356m.g Carubv10023642m.g Carubv10028477m.g Carubv10017337m.g Carubv10026498m.g Carubv10000454m.g Carubv10027090m.g Carubv10009834m.g Carubv10019081m.g Carubv10004493m.g Carubv10013965m.g Carubv10005307m.g Carubv10011796m.g Carubv10026935m.g Carubv10002743m.g Carubv10022451m.g Carubv10002927m.g Carubv10021938m.g
Carubv10021289m.g Carubv10012449m.g Carubv10024721m.g Carubv10001986m.g Carubv10006712m.g Carubv10025432m.g Carubv10019272m.g Carubv10001655m.g Carubv10020088m.g Carubv10008222m.g Carubv10007692m.g Carubv10027752m.g Carubv10005383m.g Carubv10017485m.g Carubv10014533m.g Carubv10007302m.g Carubv10024664m.g Carubv10022210m.g Carubv10008204m.g Carubv10002639m.g Carubv10018685m.g Carubv10022114m.g Carubv10025092m.g Carubv10024166m.g Carubv10016351m.g
Carubv10026358m.g Carubv10011909m.g Carubv10007544m.g Carubv10018061m.g Carubv10002566m.g Carubv10012063m.g Carubv10018712m.g Carubv10028066m.g Carubv10024273m.g Carubv10000380m.g Carubv10018863m.g Carubv10015513m.g Carubv10015492m.g Carubv10018443m.g Carubv10011283m.g Carubv10024506m.g Carubv10024416m.g Carubv10008964m.g Carubv10002944m.g Carubv10015763m.g Carubv10012078m.g Carubv10023789m.g Carubv10014314m.g Carubv10018797m.g Carubv10012150m.g
Carubv10006337m.g Carubv10020752m.g Carubv10028147m.g Carubv10026787m.g Carubv10022901m.g Carubv10021115m.g Carubv10015084m.g Carubv10003782m.g Carubv10024546m.g Carubv10018433m.g Carubv10010993m.g Carubv10008474m.g Carubv10007500m.g Carubv10014230m.g Carubv10009432m.g Carubv10006465m.g Carubv10018873m.g Carubv10008141m.g Carubv10021218m.g Carubv10028068m.g Carubv10024420m.g Carubv10011257m.g Carubv10021821m.g Carubv10011476m.g Carubv10011506m.g
Carubv10020695m.g Carubv10023416m.g Carubv10028666m.g Carubv10027959m.g Carubv10021536m.g Carubv10015063m.g Carubv10011227m.g Carubv10008137m.g Carubv10019361m.g Carubv10021494m.g Carubv10012946m.g Carubv10025914m.g Carubv10008324m.g Carubv10011686m.g Carubv10002981m.g Carubv10024494m.g Carubv10019956m.g Carubv10008521m.g Carubv10024454m.g Carubv10013307m.g Carubv10008173m.g Carubv10005600m.g Carubv10014834m.g Carubv10024639m.g Carubv10007701m.g
Carubv10016039m.g Carubv10005855m.g Carubv10018296m.g Carubv10010259m.g Carubv10026157m.g Carubv10001316m.g Carubv10003889m.g Carubv10021990m.g Carubv10009355m.g Carubv10022392m.g Carubv10007213m.g Carubv10008742m.g Carubv10028312m.g Carubv10023331m.g Carubv10019465m.g Carubv10021489m.g Carubv10013818m.g Carubv10026237m.g Carubv10007292m.g Carubv10021543m.g Carubv10015404m.g Carubv10000105m.g Carubv10009313m.g Carubv10000426m.g Carubv10003012m.g
Carubv10006499m.g Carubv10007997m.g Carubv10010279m.g Carubv10012881m.g Carubv10014830m.g Carubv10003804m.g Carubv10025958m.g Carubv10026928m.g Carubv10022509m.g Carubv10006222m.g Carubv10022398m.g Carubv10020128m.g Carubv10027004m.g Carubv10019794m.g Carubv10015375m.g Carubv10008188m.g Carubv10002910m.g Carubv10021027m.g Carubv10017962m.g Carubv10009177m.g Carubv10001363m.g Carubv10016572m.g Carubv10011197m.g Carubv10018411m.g Carubv10027348m.g
Carubv10000629m.g Carubv10011333m.g Carubv10006586m.g Carubv10007733m.g Carubv10017491m.g Carubv10015445m.g Carubv10015251m.g Carubv10017441m.g Carubv10027973m.g Carubv10013742m.g Carubv10016547m.g Carubv10024756m.g Carubv10016982m.g Carubv10005050m.g Carubv10024590m.g Carubv10004885m.g Carubv10010839m.g Carubv10002785m.g Carubv10021870m.g Carubv10008646m.g Carubv10017592m.g Carubv10007827m.g Carubv10004763m.g Carubv10001910m.g Carubv10025868m.g
Carubv10013016m.g Carubv10005054m.g Carubv10004096m.g Carubv10014200m.g Carubv10002118m.g Carubv10007759m.g Carubv10027871m.g Carubv10020392m.g Carubv10007202m.g Carubv10004328m.g Carubv10007101m.g Carubv10025085m.g Carubv10026344m.g Carubv10028002m.g Carubv10007646m.g Carubv10016673m.g Carubv10026203m.g Carubv10016209m.g Carubv10026677m.g Carubv10016369m.g Carubv10017373m.g Carubv10006056m.g Carubv10021021m.g Carubv10019888m.g Carubv10006285m.g
Carubv10012932m.g Carubv10005771m.g Carubv10007196m.g Carubv10026856m.g Carubv10022049m.g Carubv10025670m.g Carubv10000118m.g Carubv10009422m.g Carubv10004874m.g Carubv10023930m.g Carubv10003140m.g Carubv10005934m.g Carubv10013453m.g Carubv10008471m.g Carubv10020505m.g Carubv10007173m.g Carubv10026195m.g Carubv10019559m.g Carubv10013580m.g Carubv10016364m.g Carubv10010305m.g Carubv10008446m.g Carubv10000952m.g Carubv10016424m.g Carubv10021526m.g
Carubv10010132m.g Carubv10022502m.g Carubv10018524m.g Carubv10017113m.g Carubv10000379m.g Carubv10018866m.g Carubv10003975m.g Carubv10012956m.g Carubv10017886m.g Carubv10008440m.g Carubv10011217m.g Carubv10017566m.g Carubv10024032m.g Carubv10023985m.g Carubv10013028m.g Carubv10005740m.g Carubv10014572m.g Carubv10020636m.g Carubv10016057m.g Carubv10001473m.g Carubv10011900m.g Carubv10002232m.g Carubv10016912m.g Carubv10000617m.g Carubv10003823m.g
Carubv10017030m.g Carubv10022121m.g Carubv10016122m.g Carubv10027502m.g Carubv10011314m.g Carubv10008286m.g Carubv10017572m.g Carubv10008192m.g Carubv10024459m.g Carubv10022280m.g Carubv10009280m.g Carubv10027120m.g Carubv10002638m.g Carubv10019294m.g Carubv10003345m.g Carubv10024906m.g Carubv10026265m.g Carubv10008124m.g Carubv10004135m.g Carubv10018160m.g Carubv10003897m.g Carubv10003474m.g Carubv10027992m.g Carubv10000551m.g Carubv10027793m.g
Carubv10019085m.g Carubv10014694m.g Carubv10025003m.g Carubv10008166m.g Carubv10020700m.g Carubv10024486m.g Carubv10000690m.g Carubv10024900m.g Carubv10028117m.g Carubv10017355m.g Carubv10006987m.g Carubv10000905m.g Carubv10018739m.g Carubv10013564m.g Carubv10011552m.g Carubv10025997m.g Carubv10015661m.g Carubv10024674m.g Carubv10020207m.g Carubv10010410m.g Carubv10027904m.g Carubv10011514m.g Carubv10015480m.g Carubv10010579m.g Carubv10012385m.g
Carubv10013666m.g Carubv10023821m.g Carubv10004384m.g Carubv10027464m.g Carubv10027299m.g Carubv10003473m.g Carubv10028248m.g Carubv10004833m.g Carubv10005471m.g Carubv10014035m.g Carubv10006920m.g Carubv10019713m.g Carubv10001503m.g Carubv10001030m.g Carubv10022256m.g Carubv10002097m.g Carubv10015347m.g Carubv10016725m.g Carubv10005525m.g Carubv10008147m.g Carubv10008922m.g Carubv10013360m.g Carubv10011054m.g Carubv10011037m.g Carubv10011924m.g
Carubv10025019m.g Carubv10011215m.g Carubv10017978m.g Carubv10016865m.g Carubv10005195m.g Carubv10000993m.g Carubv10002278m.g Carubv10028404m.g Carubv10025282m.g Carubv10012071m.g Carubv10006282m.g Carubv10005455m.g Carubv10015356m.g Carubv10024735m.g Carubv10022511m.g Carubv10028198m.g Carubv10005902m.g Carubv10009734m.g Carubv10024091m.g Carubv10008632m.g Carubv10010302m.g Carubv10000292m.g Carubv10015157m.g Carubv10020078m.g Carubv10024487m.g
Carubv10012884m.g Carubv10020001m.g Carubv10019836m.g Carubv10020729m.g Carubv10028013m.g Carubv10000172m.g Carubv10020331m.g Carubv10022632m.g Carubv10014441m.g Carubv10026938m.g Carubv10004815m.g Carubv10026977m.g Carubv10004312m.g Carubv10018782m.g Carubv10025378m.g Carubv10011593m.g Carubv10027665m.g Carubv10005764m.g

Regulon: Carubv10022005m.g targets
